Organism: Neorhizobium lilium. Proteins placed by automatic annotation (unreviewed entries).

Sub-pathway: UDP-N-acetyl-alpha-D-glucosamine from N-acetyl-alpha-D-glucosamine 1-phosphate
Step 1 of 1: UDP-N-acetylglucosamine diphosphorylase (EC 2.7.7.23); glucosamine-1-phosphate N-acetyltransferase (EC 2.3.1.157). Genes: glmU (EPK99_17115, A0A444LC63)
  N-acetyl-alpha-D-glucosamine 1-phosphate + UTP + H(+) = UDP-N-acetyl-alpha-D-glucosamine + diphosphate [RHEA:13509]
  alpha-D-glucosamine 1-phosphate + acetyl-CoA = N-acetyl-alpha-D-glucosamine 1-phosphate + CoA + H(+) [RHEA:13725]

Pathway: UDP-N-acetyl-alpha-D-glucosamine biosynthesis (nucleotide-sugar biosynthesis) in Neorhizobium lilium.
